# D-Amino acid metabolism - Streptomyces xiamenensis
KEGG pathway sxi00470
Organism: Streptomyces xiamenensis (Prokaryotes > Bacteria > Actinomycetota > Streptomyces)
Projected from a reference pathway through KEGG orthologs, so not all of it need apply to this organism.
Class: Metabolism > Metabolism of other amino acids

## Reactions
cis-4-Hydroxy-D-proline => 1-Pyrroline-4-hydroxy-2-carboxylate. cis-4-Hydroxy-D-proline + Acceptor <=> 1-Pyrroline-4-hydroxy-2-carboxylate + Reduced acceptor (R11428, EC 1.5.99.-). Catalysed by D-hydroxyproline dehydrogenase subunit beta: SXIM_47590; D-hydroxyproline dehydrogenase subunit alpha: SXIM_47610.
1-Pyrroline-4-hydroxy-2-carboxylate => 2,5-Dioxopentanoate. 1-Pyrroline-4-hydroxy-2-carboxylate + H2O <=> 2,5-Dioxopentanoate + Ammonia (R02280, EC 3.5.4.22). Catalysed by 1-pyrroline-4-hydroxy-2-carboxylate deaminase: SXIM_47620.
cis-4-Hydroxy-D-proline => 1-Pyrroline-4-hydroxy-2-carboxylate. cis-4-Hydroxy-D-proline + Oxygen <=> 1-Pyrroline-4-hydroxy-2-carboxylate + Hydrogen peroxide (R04221, EC 1.4.3.3). Catalysed by D-amino-acid oxidase: SXIM_01840.
D-Ornithine => 5-Amino-2-oxopentanoic acid. D-Ornithine + H2O + Oxygen <=> 5-Amino-2-oxopentanoic acid + Ammonia + Hydrogen peroxide (R02457, EC 1.4.3.3). Catalysed by D-amino-acid oxidase: SXIM_01840.
D-Arginine => 5-Guanidino-2-oxopentanoate. D-Arginine + H2O + Oxygen <=> 5-Guanidino-2-oxopentanoate + Ammonia + Hydrogen peroxide (R02923, EC 1.4.3.3). Catalysed by D-amino-acid oxidase: SXIM_01840.
L-Arginine <=> D-Arginine (R00567, EC 5.1.1.10). Catalysed by amino-acid racemase: SXIM_52030.
L-Alanine <=> D-Alanine (R00401, EC 5.1.1.1). Catalysed by alanine racemase: SXIM_20440.
D-Alanine => D-Alanyl-D-alanine. ATP + 2 D-Alanine <=> ADP + Orthophosphate + D-Alanyl-D-alanine (R01150, EC 6.3.2.4). Catalysed by D-alanine-D-alanine ligase: SXIM_43750.
L-Glutamine <=> D-Glutamine (R00579, EC 5.1.1.10). Catalysed by amino-acid racemase: SXIM_52030.
D-Glutamine => D-Glutamate. D-Glutamine + H2O <=> D-Glutamate + Ammonia (R01579, EC 3.5.1.2). Catalysed by glutaminase: SXIM_12440; phosphoribosylformylglycinamidine synthase subunit PurQ / glutaminase: SXIM_29210.
D-Glutamate => UDP-N-acetylmuramoyl-L-alanyl-D-glutamate. ATP + UDP-N-acetylmuramoyl-L-alanine + D-Glutamate <=> ADP + Orthophosphate + UDP-N-acetylmuramoyl-L-alanyl-D-glutamate (R02783, EC 6.3.2.9). Catalysed by UDP-N-acetylmuramoylalanine--D-glutamate ligase: SXIM_10260.
L-Glutamate <=> D-Glutamate (R00260, EC 5.1.1.3). Catalysed by glutamate racemase: SXIM_07040.
L-Serine <=> D-Serine (R00589, EC 5.1.1.10). Catalysed by amino-acid racemase: SXIM_52030.
L-Ornithine <=> D-Ornithine (R00672, EC 5.1.1.10). Catalysed by amino-acid racemase: SXIM_52030.
L-Cysteine <=> D-Cysteine (R00903, EC 5.1.1.10). Catalysed by amino-acid racemase: SXIM_52030.
L-Proline <=> D-Proline (R01255, EC 5.1.1.4). Catalysed by proline racemase: SXIM_47630.
D-Proline => 1-Pyrroline-2-carboxylate. D-Proline + Oxygen <=> 1-Pyrroline-2-carboxylate + Hydrogen peroxide (R02894, EC 1.4.3.3). Catalysed by D-amino-acid oxidase: SXIM_01840.
LL-2,6-Diaminoheptanedioate <=> meso-2,6-Diaminoheptanedioate (R02735, EC 5.1.1.7). Catalysed by diaminopimelate epimerase: SXIM_45340.
meso-2,6-Diaminoheptanedioate => L-Lysine. meso-2,6-Diaminoheptanedioate <=> L-Lysine + CO2 (R00451, EC 4.1.1.20). Catalysed by diaminopimelate decarboxylase: SXIM_41240, SXIM_18620.
L-Lysine <=> D-Lysine (R00460, EC 5.1.1.10). Catalysed by amino-acid racemase: SXIM_52030.
